Terpenoid backbone biosynthesis in Chryseobacterium mucoviscidosis
Subsystem of 1945581.3 (emmamglass/ProbioticsAndWomensHealth), a genome-scale metabolic model of Chryseobacterium mucoviscidosis. It holds 11 reactions and 8 genes.
The model file names no subsystems; reactions are grouped by the subsystem or pathway that their identifiers have in BiGG, VMH, KEGG or MetaCyc, so a group may be only a fragment of its pathway.
Identifiers like cil:EG358_18080 are KEGG genes, often of other species, which seem to stand in for this genome's matching genes.

- Mevalonic acid + 2 NAD + CoA ⇌ 2 NADH + 2 H+ + HMG-CoA in the cytosol. Hydroxymethylglutaryl-Coa Reductase (EC 1.1.1.88), encoded by cil:EG358_18080.
- 1-Hydroxy-2-methyl-2-butenyl 4-diphosphate + NADH + H+ → H2O + NAD + DMAPP in the cytosol. (E)-4-hydroxy-3-methylbut-2-en-1-yl diphosphate reductase (EC 1.17.1.2), encoded by sth:STH1670.
- DMAPP + Isopentenyldiphosphate → PPi + H+ + Geranyldiphosphate in the cytosol. (2E,6E)-farnesyl diphosphate synthetase (EC 2.5.1.1), encoded by csha:EG350_05755.
- Isopentenyldiphosphate + Geranyldiphosphate → Farnesyldiphosphate + PPi + H+ in the cytosol. (2E,6E)-farnesyl diphosphate synthase (EC 2.5.1.10), encoded by csha:EG350_05755.
- Isopentenyldiphosphate + Farnesyldiphosphate → PPi + H+ + Geranylgeranyl diphosphate in the cytosol. Trans,Trans-Farnesyl-Diphosphate:Isopentenyl-Diphosphate Farnesyltranstransferase (EC 2.5.1.29), encoded by csha:EG350_05755.
- 5 Isopentenyldiphosphate + Farnesyldiphosphate → Farnesylfarnesylgeraniol + 5 PPi + 5 H+ in the cytosol. (2E,6E)-Farnesyl-Diphosphate:Isopentenyl-Diphosphate Farnesyltranstransferase (Adding 5 Isopentenyl Units) (EC 2.5.1.90), encoded by carh:EGY05_14175.
- Isopentenyldiphosphate ⇌ DMAPP in the cytosol. Isopentenylpyrophosphate Isomerase (EC 5.3.3.2), encoded by csha:EG350_12700.
- NADPH + H+ + 1-Hydroxy-2-methyl-2-butenyl 4-diphosphate → H2O + NADP + Isopentenyldiphosphate in the cytosol. (E)-4-hydroxy-3-methylbut-2-en-1-yl diphosphate reductase (EC 1.17.1.2), encoded by sth:STH1670.
- trans,trans,cis-Geranylgeranyl diphosphate + 7 Isopentenyldiphosphate → Bactoprenyl diphosphate + 7 PPi + 7 H+ in the cytosol. Di-Trans,Poly-Cis-Decaprenyl-Diphosphate:Isopentenyl-Diphosphate (EC 2.5.1.31), encoded by csha:EG350_01750.
- 5-diphosphomevalonate + ATP → Isopentenyldiphosphate + ADP + Phosphate + CO2 in the cytosol. Atp:(R)-5-Diphosphomevalonate Carboxy-Lyase (Adding Atp; Isopentenyl-Diphosphate-Forming) (EC 4.1.1.33), encoded by chh:A0O34_15525.
- Protein C-terminal S-farnesyl-L-cysteine + S-Adenosyl-L-methionine ⇌ Protein C-terminal S-farnesyl-L-cysteine methyl ester + S-Adenosyl-homocysteine in the cytosol. Protein-S Isoprenylcysteine O-Methyltransferase (EC 2.1.1.100), encoded by xtn:FD63_00170.